MapMan bin: Cell cycle organisation > organellar DNA replication > DNA recombination > Holliday junction resolvase (MOC1)
Species: Coffea canephora
Database: MapMan bin assignment (PLAZA 5.0)
Identifier: 13.5.7.3
Parent bin: Cell cycle organisation > organellar DNA replication > DNA recombination

Genes assigned to this bin (1):
- Cc01_g06260
